UDP-alpha-D-glucuronate biosynthesis in Paracoccus jeotgali

Class: Nucleotide-sugar biosynthesis. Proteins placed by automatic annotation (unreviewed entries).

Sub-pathway: UDP-alpha-D-glucuronate from UDP-alpha-D-glucose
Step 1 of 1: UDP-glucose 6-dehydrogenase (EC 1.1.1.22). Genes: CYR75_13875 (A0A2K9MJC9), CYR75_15730 (A0A2K9MJR4)
  UDP-alpha-D-glucose + 2 NAD(+) + H2O = UDP-alpha-D-glucuronate + 2 NADH + 3 H(+) [RHEA:23596]
